A KEGG organism pathway
Organism: Myroides odoratus (Prokaryotes > Bacteria > Bacteroidota > Myroides)
Projected from a reference pathway through KEGG orthologs, so not all of it need apply to this organism.

Reactions:
ADP-glucose => Amylose. ADP-glucose + Amylose <=> ADP + Amylose (R02421, EC 2.4.1.21). Catalysed by starch synthase: I6I89_15495.
D-Glucose 1-phosphate <=> D-Glucose 6-phosphate (R08639, EC 5.4.2.2). Catalysed by phosphoglucomutase: I6I89_03230.
D-Glucose 6-phosphate <=> D-Fructose 6-phosphate (R00771, EC 5.3.1.9). Catalysed by glucose-6-phosphate isomerase: pgi (I6I89_16115).

The pathway described above: Starch and sucrose metabolism - Myroides odoratus
KEGG pathway moa00500
Class: Metabolism > Carbohydrate metabolism
